EMBL GEMs Clostridium akagii DSM 12554: Cell Envelope Biosynthesis
Organism: Clostridium akagii DSM 12554
107 reactions and 48 genes.
The model file names no subsystems; reactions are grouped by the subsystem or pathway that their identifiers have in BiGG, VMH, KEGG or MetaCyc, so a group may be only a fragment of its pathway.

reaction | equation | compartment | EC | gene rule | PMID
3-oxoacyl-[acyl-carrier-protein] reductase (n-C4:0) | Acetoacetyl-ACP + H+ + NADPH <-> (3R)-3-Hydroxyacyl-[acyl-carrier protein] + NADP+ | cytosol | 1.1.1.100 | WP_026881082.1 or WP_026882041.1 or WP_026882263.1 or WP_026883895.1 | -
3-hydroxyacyl-[acyl-carrier-protein] dehydratase (n-C4:0) | (3R)-3-Hydroxyacyl-[acyl-carrier protein] -> But-2-enoyl-[acyl-carrier protein] + H2O | cytosol | 4.2.1.58 | WP_026882038.1 | -
Enoyl-[acyl-carrier-protein] reductase (NADH) (n-C4:0) | But-2-enoyl-[acyl-carrier protein] + H+ + NADH -> Butyryl-ACP (n-C4:0ACP) + NAD+ | cytosol | 2.3.1.- | WP_026882043.1 | -
3-oxoacyl-[acyl-carrier-protein] synthase (n-C6:0) | Butyryl-ACP (n-C4:0ACP) + H+ + Malonyl-[acyl-carrier protein] -> 3-Oxohexanoyl-[acyl-carrier protein] + Acyl carrier protein + CO2 | cytosol | 2.3.1.86 | WP_026882040.1 or WP_026882632.1 | -
3-oxoacyl-[acyl-carrier-protein] reductase (n-C6:0) | 3-Oxohexanoyl-[acyl-carrier protein] + H+ + NADPH <-> (R)-3-Hydroxyhexanoyl-[acyl-carrier protein] + NADP+ | cytosol | 2.3.1.86 | WP_026881082.1 or WP_026882041.1 or WP_026882263.1 or WP_026883895.1 | -
3-hydroxyacyl-[acyl-carrier-protein] dehydratase (n-C6:0) | (R)-3-Hydroxyhexanoyl-[acyl-carrier protein] -> H2O + Trans-Hex-2-enoyl-[acyl-carrier protein] | cytosol | 4.2.1.59 | WP_026882038.1 | -
Enoyl-[acyl-carrier-protein] reductase (NADH) (n-C6:0) | H+ + NADH + Trans-Hex-2-enoyl-[acyl-carrier protein] -> Hexanoyl-ACP (n-C6:0ACP) + NAD+ | cytosol | 2.3.1.- | WP_026882043.1 | -
3-oxoacyl-[acyl-carrier-protein] synthase (n-C8:0) | H+ + Hexanoyl-ACP (n-C6:0ACP) + Malonyl-[acyl-carrier protein] -> 3-Oxooctanoyl-[acyl-carrier protein] + Acyl carrier protein + CO2 | cytosol | 2.3.1.86 | WP_026882040.1 or WP_026882632.1 | -
3-oxoacyl-[acyl-carrier-protein] reductase (n-C8:0) | 3-Oxooctanoyl-[acyl-carrier protein] + H+ + NADPH <-> (R)-3-Hydroxyoctanoyl-[acyl-carrier protein] + NADP+ | cytosol | 2.3.1.86 | WP_026881082.1 or WP_026882041.1 or WP_026882263.1 or WP_026883895.1 | -
3-hydroxyacyl-[acyl-carrier-protein] dehydratase (n-C8:0) | (R)-3-Hydroxyoctanoyl-[acyl-carrier protein] -> H2O + Trans-Oct-2-enoyl-[acyl-carrier protein] | cytosol | 4.2.1.59 | WP_026882038.1 | -
Enoyl-[acyl-carrier-protein] reductase (NADH) (n-C8:0) | H+ + NADH + Trans-Oct-2-enoyl-[acyl-carrier protein] -> NAD+ + Octanoyl-ACP (n-C8:0ACP) | cytosol | 2.3.1.- | WP_026882043.1 | -
3-oxoacyl-[acyl-carrier-protein] synthase (n-C10:0) | H+ + Malonyl-[acyl-carrier protein] + Octanoyl-ACP (n-C8:0ACP) -> 3-Oxodecanoyl-[acyl-carrier protein] + Acyl carrier protein + CO2 | cytosol | 2.3.1.86 | WP_026882040.1 or WP_026882632.1 | -
3-oxoacyl-[acyl-carrier-protein] reductase (n-C10:0) | 3-Oxodecanoyl-[acyl-carrier protein] + H+ + NADPH <-> (R)-3-Hydroxydecanoyl-[acyl-carrier protein] + NADP+ | cytosol | 2.3.1.86 | WP_026881082.1 or WP_026882041.1 or WP_026882263.1 or WP_026883895.1 | -
3-hydroxyacyl-[acyl-carrier-protein] dehydratase (n-C10:0) | (R)-3-Hydroxydecanoyl-[acyl-carrier protein] -> H2O + Trans-Dec-2-enoyl-[acyl-carrier protein] | cytosol | 4.2.1.59 | WP_026882038.1 | -
Enoyl-[acyl-carrier-protein] reductase (NADH) (n-C10:0) | H+ + NADH + Trans-Dec-2-enoyl-[acyl-carrier protein] -> Decanoyl-ACP (n-C10:0ACP) + NAD+ | cytosol | 2.3.1.- | WP_026882043.1 | -
3-oxoacyl-[acyl-carrier-protein] synthase (n-C12:0) | Decanoyl-ACP (n-C10:0ACP) + H+ + Malonyl-[acyl-carrier protein] -> 3-Oxododecanoyl-[acyl-carrier protein] + Acyl carrier protein + CO2 | cytosol | 2.3.1.86 | WP_026882040.1 or WP_026882632.1 | -
3-oxoacyl-[acyl-carrier-protein] reductase (n-C12:0) | 3-Oxododecanoyl-[acyl-carrier protein] + H+ + NADPH <-> (R)-3-Hydroxydodecanoyl-[acyl-carrier protein] + NADP+ | cytosol | 2.3.1.86 | WP_026881082.1 or WP_026882041.1 or WP_026882263.1 or WP_026883895.1 | -
3-hydroxyacyl-[acyl-carrier-protein] dehydratase (n-C12:0) | (R)-3-Hydroxydodecanoyl-[acyl-carrier protein] -> H2O + Trans-Dodec-2-enoyl-[acyl-carrier protein] | cytosol | 4.2.1.59 | WP_026882038.1 | -
Enoyl-[acyl-carrier-protein] reductase (NADH) (n-C12:0) | H+ + NADH + Trans-Dodec-2-enoyl-[acyl-carrier protein] -> Dodecanoyl-ACP (n-C12:0ACP) + NAD+ | cytosol | 2.3.1.- | WP_026882043.1 | -
3-oxoacyl-[acyl-carrier-protein] synthase (n-C14:0) | Dodecanoyl-ACP (n-C12:0ACP) + H+ + Malonyl-[acyl-carrier protein] -> 3-Oxotetradecanoyl-[acyl-carrier protein] + Acyl carrier protein + CO2 | cytosol | 2.3.1.86 | WP_026882040.1 or WP_026882632.1 | -
3-oxoacyl-[acyl-carrier-protein] reductase (n-C14:0) | 3-Oxotetradecanoyl-[acyl-carrier protein] + H+ + NADPH <-> (R)-3-Hydroxytetradecanoyl-[acyl-carrier protein] + NADP+ | cytosol | 2.3.1.86 | WP_026881082.1 or WP_026882041.1 or WP_026882263.1 or WP_026883895.1 | -
3-hydroxyacyl-[acyl-carrier-protein] dehydratase (n-C14:0) | (R)-3-Hydroxytetradecanoyl-[acyl-carrier protein] -> H2O + Trans-Tetradec-2-enoyl-[acyl-carrier protein] | cytosol | 4.2.1.59 | WP_026882038.1 | -
Enoyl-[acyl-carrier-protein] reductase (NADH) (n-C14:0) | H+ + NADH + Trans-Tetradec-2-enoyl-[acyl-carrier protein] -> Myristoyl-ACP (n-C14:0ACP) + NAD+ | cytosol | 2.3.1.- | WP_026882043.1 | -
3-oxoacyl-[acyl-carrier-protein] synthase (n-C16:0) | H+ + Malonyl-[acyl-carrier protein] + Myristoyl-ACP (n-C14:0ACP) -> 3-Oxohexadecanoyl-[acyl-carrier protein] + Acyl carrier protein + CO2 | cytosol | 2.3.1.86 | WP_026882040.1 or WP_026882632.1 | -
3-oxoacyl-[acyl-carrier-protein] reductase (n-C16:0) | 3-Oxohexadecanoyl-[acyl-carrier protein] + H+ + NADPH <-> R-3-hydroxypalmitoyl-[acyl-carrier protein] + NADP+ | cytosol | 2.3.1.86 | WP_026881082.1 or WP_026882041.1 or WP_026882263.1 or WP_026883895.1 | -
3-hydroxyacyl-[acyl-carrier-protein] dehydratase (n-C16:0) | R-3-hydroxypalmitoyl-[acyl-carrier protein] -> H2O + Trans-Hexadec-2-enoyl-[acyl-carrier protein] | cytosol | 4.2.1.59 | WP_026882038.1 | -
Enoyl-[acyl-carrier-protein] reductase (NADH) (n-C16:0) | H+ + NADH + Trans-Hexadec-2-enoyl-[acyl-carrier protein] -> NAD+ + Palmitoyl-ACP (n-C16:0ACP) | cytosol | 1.3.1.9 | WP_026882043.1 | -
3-oxoacyl-[acyl-carrier-protein] synthase (n-C18:0) | H+ + Malonyl-[acyl-carrier protein] + Palmitoyl-ACP (n-C16:0ACP) -> 3-Oxooctadecanoyl-[acyl-carrier protein] + Acyl carrier protein + CO2 | cytosol | 2.3.1.41 | WP_026882040.1 or WP_026882632.1 | -
3-oxoacyl-[acyl-carrier-protein] reductase (n-C18:0) | 3-Oxooctadecanoyl-[acyl-carrier protein] + H+ + NADPH <-> (R)-3-Hydroxyoctadecanoyl-[acyl-carrier protein] + NADP+ | cytosol | 1.1.1.100 | WP_026881082.1 or WP_026882041.1 or WP_026882263.1 or WP_026883895.1 | -
3-hydroxyacyl-[acyl-carrier-protein] dehydratase (n-C18:0) | (R)-3-Hydroxyoctadecanoyl-[acyl-carrier protein] -> H2O + Trans-octadec-2-enoyl-[acyl-carrier protein] | cytosol | 4.2.1.61 | WP_026882038.1 | -
Enoyl-[acyl-carrier-protein] reductase (NADH) (n-C18:0) | H+ + NADH + Trans-octadec-2-enoyl-[acyl-carrier protein] -> NAD+ + Octadecanoyl-ACP (n-C18:0ACP) | cytosol | 1.3.1.9 | WP_026882043.1 | -
Acyl-[acyl-carrier-protein] synthetase  (n-C16:1) | Acyl carrier protein + ATP + Hexadecenoate (n-C16:1) -> AMP + Cis-hexadec-9-enoyl-[acyl-carrier protein] (n-C16:1) + Diphosphate | cytosol | - | - | -
3-oxoacyl-[acyl-carrier-protein] synthase (n-C18:1) | H+ + Cis-hexadec-9-enoyl-[acyl-carrier protein] (n-C16:1) + Malonyl-[acyl-carrier protein] -> 3-oxo-cis-vacc-11-enoyl-[acyl-carrier protein] + Acyl carrier protein + CO2 | cytosol | 2.3.1.179 | WP_026882040.1 or WP_026882632.1 | -
3-oxoacyl-[acyl-carrier-protein] reductase (n-C18:1) | 3-oxo-cis-vacc-11-enoyl-[acyl-carrier protein] + H+ + NADPH -> (R)-3-hydroxy-cis-vacc-11-enoyl-[acyl-carrier protein] + NADP+ | cytosol | 1.1.1.100 | WP_026881082.1 or WP_026882041.1 or WP_026882263.1 or WP_026883895.1 | -
3-hydroxyacyl-[acyl-carrier-protein] dehydratase (n-C18:1) | (R)-3-hydroxy-cis-vacc-11-enoyl-[acyl-carrier protein] -> H2O + Trans-3-cis-11-vacceoyl-[acyl-carrier protein] | cytosol | 4.2.1.61 | WP_026882038.1 | -
Enoyl-[acyl-carrier-protein] reductase (NADH) (n-C18:1) | H+ + NADH + Trans-3-cis-11-vacceoyl-[acyl-carrier protein] -> NAD+ + Cis-octadec-11-enoyl-[acyl-carrier protein] (n-C18:1) | cytosol | 1.3.1.9 | WP_026882043.1 | -
Acyl-[acyl-carrier-protein] synthetase  (n-C18:1) | Acyl carrier protein + ATP + Octadecenoate (n-C18:1) -> AMP + Cis-octadec-11-enoyl-[acyl-carrier protein] (n-C18:1) + Diphosphate | cytosol | - | - | -
Acyl-[acyl-carrier-protein] synthetase  (n-C18:0) | Acyl carrier protein + ATP + Octadecanoate (n-C18:0) -> AMP + Octadecanoyl-ACP (n-C18:0ACP) + Diphosphate | cytosol | 6.2.1.20 | - | -
Trans-2-decenoyl-ACP isomerase | Trans-Dec-2-enoyl-[acyl-carrier protein] <-> Cis-dec-3-enoyl-[acyl-carrier protein] (n-C10:1) | cytosol | - | - | -
3-oxoacyl-[acyl-carrier-protein] synthase (n-C12:1) | Cis-dec-3-enoyl-[acyl-carrier protein] (n-C10:1) + H+ + Malonyl-[acyl-carrier protein] -> 3-oxo-cis-dodec-5-enoyl-[acyl-carrier protein] + Acyl carrier protein + CO2 | cytosol | 2.3.1.41 | WP_026882040.1 or WP_026882632.1 | -
3-oxoacyl-[acyl-carrier-protein] reductase (n-C12:1) | 3-oxo-cis-dodec-5-enoyl-[acyl-carrier protein] + H+ + NADPH -> (R)-3-hydroxy-cis-dodec-5-enoyl-[acyl-carrier protein] + NADP+ | cytosol | 1.1.1.100 | WP_026881082.1 or WP_026882041.1 or WP_026882263.1 or WP_026883895.1 | -
3-hydroxyacyl-[acyl-carrier-protein] dehydratase (n-C12:1) | (R)-3-hydroxy-cis-dodec-5-enoyl-[acyl-carrier protein] -> H2O + Trans-3-cis-5-dodecenoyl-[acyl-carrier protein] | cytosol | 4.2.1.61 | WP_026882038.1 | -
Enoyl-[acyl-carrier-protein] reductase (NADH) (n-C12:1) | H+ + NADH + Trans-3-cis-5-dodecenoyl-[acyl-carrier protein] -> Cis-dodec-5-enoyl-[acyl-carrier protein] (n-C12:1) + NAD+ | cytosol | 1.3.1.9 | WP_026882043.1 | -
3-oxoacyl-[acyl-carrier-protein] synthase (n-C14:1) | Cis-dodec-5-enoyl-[acyl-carrier protein] (n-C12:1) + H+ + Malonyl-[acyl-carrier protein] -> 3-oxo-cis-myristol-7-eoyl-[acyl-carrier protein] + Acyl carrier protein + CO2 | cytosol | 2.3.1.41 | WP_026882040.1 or WP_026882632.1 | -
3-oxoacyl-[acyl-carrier-protein] reductase (n-C14:1) | 3-oxo-cis-myristol-7-eoyl-[acyl-carrier protein] + H+ + NADPH -> (R)-3-hydroxy-cis-myristol-7-eoyl-[acyl-carrier protein] + NADP+ | cytosol | 1.1.1.100 | WP_026881082.1 or WP_026882041.1 or WP_026882263.1 or WP_026883895.1 | -
3-hydroxyacyl-[acyl-carrier-protein] dehydratase (n-C14:1) | (R)-3-hydroxy-cis-myristol-7-eoyl-[acyl-carrier protein] -> H2O + Trans-3-cis-7-myristoleoyl-[acyl-carrier protein] | cytosol | 4.2.1.61 | WP_026882038.1 | -
Enoyl-[acyl-carrier-protein] reductase (NADH) (n-C14:1) | H+ + NADH + Trans-3-cis-7-myristoleoyl-[acyl-carrier protein] -> NAD+ + Cis-tetradec-7-enoyl-[acyl-carrier protein] (n-C14:1) | cytosol | 1.3.1.9 | WP_026882043.1 | -
3-oxoacyl-[acyl-carrier-protein] synthase (n-C16:1) | H+ + Malonyl-[acyl-carrier protein] + Cis-tetradec-7-enoyl-[acyl-carrier protein] (n-C14:1) -> 3-oxo-cis-palm-9-eoyl-[acyl-carrier protein] + Acyl carrier protein + CO2 | cytosol | 2.3.1.41 | WP_026882040.1 or WP_026882632.1 | -
3-oxoacyl-[acyl-carrier-protein] reductase (n-C16:1) | 3-oxo-cis-palm-9-eoyl-[acyl-carrier protein] + H+ + NADPH -> (R)-3-hydroxy-cis-palm-9-eoyl-[acyl-carrier protein] + NADP+ | cytosol | 1.1.1.100 | WP_026881082.1 or WP_026882041.1 or WP_026882263.1 or WP_026883895.1 | -
3-hydroxyacyl-[acyl-carrier-protein] dehydratase (n-C16:1) | (R)-3-hydroxy-cis-palm-9-eoyl-[acyl-carrier protein] -> H2O + Trans-3-cis-9-palmitoleoyl-[acyl-carrier protein] | cytosol | 4.2.1.61 | WP_026882038.1 | -
Enoyl-[acyl-carrier-protein] reductase (NADH) (n-C16:1) | H+ + NADH + Trans-3-cis-9-palmitoleoyl-[acyl-carrier protein] -> Cis-hexadec-9-enoyl-[acyl-carrier protein] (n-C16:1) + NAD+ | cytosol | 1.3.1.9 | WP_026882043.1 | -
D-alanine-D-alanine ligase (reversible) | 2 D-Alanine + ATP <-> ADP + D-Alanyl-D-alanine + H+ + Phosphate | cytosol | 6.3.2.4 | WP_026882082.1 | -
UDP-N-acetylmuramoyl-L-alanyl-D-glutamyl-meso-2,6-diaminopimeloyl-D-alanyl-D-alanine synthetase | D-Alanyl-D-alanine + ATP + UDP-N-acetylmuramoyl-L-alanyl-D-gamma-glutamyl-meso-2,6-diaminopimelate -> ADP + H+ + Phosphate + UDP-N-acetylmuramoyl-L-alanyl-D-glutamyl-meso-2,6-diaminopimeloyl-D-alanyl-D-alanine | cytosol | 6.3.2.10 | WP_026881279.1 | -
Phospho-N-acetylmuramoyl-pentapeptide-transferase (meso-2,6-diaminopimelate) | Undecaprenyl phosphate + UDP-N-acetylmuramoyl-L-alanyl-D-glutamyl-meso-2,6-diaminopimeloyl-D-alanyl-D-alanine -> Undecaprenyl-diphospho-N-acetylmuramoyl-L-alanyl-D-glutamyl-meso-2,6-diaminopimeloyl-D-alanyl-D-alanine + UMP | cytosol | 2.7.8.13 | WP_026881280.1 | -
UDP-N-acetylglucosamine-N-acetylmuramyl-(pentapeptide)pyrophosphoryl-undecaprenol N-acetylglucosamine transferase | UDP-N-acetyl-D-glucosamine + Undecaprenyl-diphospho-N-acetylmuramoyl-L-alanyl-D-glutamyl-meso-2,6-diaminopimeloyl-D-alanyl-D-alanine -> H+ + Undecaprenyl-diphospho-N-acetylmuramoyl-(N-acetylglucosamine)-L-ala-D-glu-meso-2,6-diaminopimeloyl-D-ala-D-ala + UDP | cytosol | 2.4.1.227 | WP_026881207.1 or WP_026882081.1 or WP_026883454.1 | -
PBP substrate translocator | Undecaprenyl-diphospho-N-acetylmuramoyl-(N-acetylglucosamine)-L-ala-D-glu-meso-2,6-diaminopimeloyl-D-ala-D-ala [cytosol] <-> Undecaprenyl-diphospho-N-acetylmuramoyl-(N-acetylglucosamine)-L-ala-D-glu-meso-2,6-diaminopimeloyl-D-ala-D-ala [extracellular space] | several | - | WP_026881283.1 | -
Murein polymerizing transglycosylase 2 (three linked units) | Two linked disacharide pentapeptide murein units (uncrosslinked, middle of chain) + Undecaprenyl-diphospho-N-acetylmuramoyl-(N-acetylglucosamine)-L-ala-D-glu-meso-2,6-diaminopimeloyl-D-ala-D-ala -> H+ + Three linked disacharide pentapeptide murein units (uncrosslinked, middle of chain) + Undecaprenyl diphosphate | extracellular space | - | WP_051624316.1 | -
Murein crosslinking transpeptidase 1A:(A2pm->D-ala) (periplasm) | Three linked disacharide pentapeptide murein units (uncrosslinked, middle of chain) -> 2 D-Alanine + Three disacharide linked murein units (pentapeptide crosslinked tetrapeptide (A2pm->D-ala) tetrapeptide corsslinked tetrapeptide (A2pm->D-ala)) (middle of chain) | extracellular space | - | WP_035796862.1 or WP_051624316.1 | -
Murein D,D-carboxypeptidase (murein5px4px4p) (periplasm) | H2O + Three disacharide linked murein units (pentapeptide crosslinked tetrapeptide (A2pm->D-ala) tetrapeptide corsslinked tetrapeptide (A2pm->D-ala)) (middle of chain) -> D-Alanine + Three disacharide linked murein units (tetrapeptide crosslinked tetrapeptide (A2pm->D-ala) & tetrapeptide corsslinked tetrapeptide (A2pm->D-ala)) (middle of chain) | extracellular space | 3.4.16.4 | WP_026881354.1 or WP_026881358.1 | -
Undecaprenyl-diphosphatase (periplasm) | H2O + Undecaprenyl diphosphate -> H+ + Phosphate + Undecaprenyl phosphate | extracellular space | - | WP_026881440.1 or WP_026882748.1 | -
Murein polymerizing transglycosylase | 2 Undecaprenyl-diphospho-N-acetylmuramoyl-(N-acetylglucosamine)-L-ala-D-glu-meso-2,6-diaminopimeloyl-D-ala-D-ala -> 2 H+ + Two linked disacharide pentapeptide murein units (uncrosslinked, middle of chain) + 2 Undecaprenyl diphosphate | extracellular space | - | WP_051624316.1 | -
Murein crosslinking transpeptidase 1A:(A2pm->D-ala) (periplasm) | Two linked disacharide pentapeptide murein units (uncrosslinked, middle of chain) -> D-Alanine + Two disacharide linked murein units, pentapeptide crosslinked tetrapeptide (A2pm->D-ala) (middle of chain) | extracellular space | - | WP_035796862.1 or WP_051624316.1 | -
Murein D,D-carboxypeptidase (murein5px4p) (periplasm) | H2O + Two disacharide linked murein units, pentapeptide crosslinked tetrapeptide (A2pm->D-ala) (middle of chain) -> D-Alanine + Two disacharide linked murein units, tetrapeptide corsslinked tetrapeptide (A2pm->D-ala) (middle of chain) | extracellular space | 3.4.16.4 | WP_026881354.1 or WP_026881358.1 | -
Murein crosslinking transpeptidase 1B:(A2pm->A2pm) (periplasm) | Two linked disacharide pentapeptide murein units (uncrosslinked, middle of chain) -> D-Alanyl-D-alanine + Two disacharide linked murein units, pentapeptide corsslinked tripeptide (A2pm->A2pm) (middle of chain) | extracellular space | - | WP_051624316.1 | -
Murein D,D-carboxypeptidase (murein5p5p) (periplasm) | H2O + Two linked disacharide pentapeptide murein units (uncrosslinked, middle of chain) -> D-Alanine + Two linked disacharide pentapeptide and tetrapeptide murein units (uncrosslinked, middle of chain) | extracellular space | 3.4.16.4 | WP_026881354.1 or WP_026881358.1 | -
Murein D,D-carboxypeptidase (murein5p4p) (periplasm) | H2O + Two linked disacharide pentapeptide and tetrapeptide murein units (uncrosslinked, middle of chain) -> D-Alanine + Two linked disacharide tetrapeptide murein units (uncrosslinked, middle of chain) | extracellular space | 3.4.16.4 | WP_026881354.1 or WP_026881358.1 | -
Ethanolamine ammonia-lyase | Ethanolamine -> Acetaldehyde + Ammonium | cytosol | 4.3.1.7 | WP_026884038.1 and WP_035796509.1 | -
Fatty-acid-CoA thioesterase (octanoate) | H2O + Octanoyl-CoA (n-C8:0CoA) -> CoA + H+ + Octanoate (n-C8:0) | cytosol | - | - | -
Fatty-acid-CoA ligase (dodecanoate transport via vectoral Co-A coupling) | ATP [cytosol] + CoA [cytosol] + Dodecanoate (n-C12:0) [periplasm] + H+ [periplasm] -> AMP [cytosol] + Dodecanoyl-CoA (n-C12:0CoA) [cytosol] + H+ [cytosol] + Diphosphate [cytosol] | several | - | WP_026882933.1 | -
Fatty-acid-CoA ligase (tetradecanoate transport via vectoral Co-A coupling) | ATP [cytosol] + CoA [cytosol] + H+ [periplasm] + Tetradecanoate (n-C14:0) [periplasm] -> AMP [cytosol] + H+ [cytosol] + Diphosphate [cytosol] + Tetradecanoyl-CoA (n-C14:0CoA) [cytosol] | several | - | WP_026882933.1 | -
Fatty-acid-CoA ligase (tetradecenoate transport via vectoral Co-A coupling) | ATP [cytosol] + CoA [cytosol] + H+ [periplasm] + Tetradecenoate (n-C14:1) [periplasm] -> AMP [cytosol] + H+ [cytosol] + Diphosphate [cytosol] + Tetradecenoyl-CoA (n-C14:1CoA) [cytosol] | several | - | WP_026882933.1 | -
Fatty-acid-CoA ligase (hexadecenoate transport via vectoral Co-A coupling) | ATP [cytosol] + CoA [cytosol] + H+ [periplasm] + Hexadecenoate (n-C16:1) [periplasm] -> AMP [cytosol] + H+ [cytosol] + Hexadecenoyl-CoA (n-C16:1CoA) [cytosol] + Diphosphate [cytosol] | several | - | WP_026882933.1 | -
Fatty-acid-CoA thioesterase (hexadecenoate) | H2O + Hexadecenoyl-CoA (n-C16:1CoA) -> CoA + H+ + Hexadecenoate (n-C16:1) | cytosol | - | - | -
Fatty-acid-CoA ligase (octadecanoate transport via vectoral Co-A coupling) | ATP [cytosol] + CoA [cytosol] + H+ [periplasm] + Octadecanoate (n-C18:0) [periplasm] -> AMP [cytosol] + H+ [cytosol] + Diphosphate [cytosol] + Stearoyl-CoA (n-C18:0CoA) [cytosol] | several | - | WP_026882933.1 | -
Fatty-acid-CoA ligase (octadecenoate transport via vectoral Co-A coupling) | ATP [cytosol] + CoA [cytosol] + H+ [periplasm] + Octadecenoate (n-C18:1) [periplasm] -> AMP [cytosol] + H+ [cytosol] + Octadecenoyl-CoA (n-C18:1CoA) [cytosol] + Diphosphate [cytosol] | several | - | WP_026882933.1 | -
Fatty-acid-CoA thioesterase (octadecenoate) | H2O + Octadecenoyl-CoA (n-C18:1CoA) -> CoA + H+ + Octadecenoate (n-C18:1) | cytosol | - | - | -
Fatty-acid-CoA ligase (hexanoate transport via vectoral Co-A coupling) | ATP [cytosol] + CoA [cytosol] + H+ [periplasm] + Hexanoate (n-C6:0) [periplasm] -> AMP [cytosol] + H+ [cytosol] + Hexanoyl-CoA (n-C6:0CoA) [cytosol] + Diphosphate [cytosol] | several | - | WP_026882933.1 | -
Fatty-acid-CoA thioesterase (hexanoate) | H2O + Hexanoyl-CoA (n-C6:0CoA) -> CoA + H+ + Hexanoate (n-C6:0) | cytosol | - | - | -
Glucosamine-1-phosphate N-acetyltransferase | Acetyl-CoA + D-Glucosamine 1-phosphate -> N-Acetyl-D-glucosamine 1-phosphate + CoA + H+ | cytosol | 2.3.1.157 | WP_026881768.1 | -
UDP-N-acetylglucosamine diphosphorylase | N-Acetyl-D-glucosamine 1-phosphate + H+ + UTP -> Diphosphate + UDP-N-acetyl-D-glucosamine | cytosol | 2.7.7.23 | WP_026881768.1 | -
UDP-N-acetylglucosamine 1-carboxyvinyltransferase | Phosphoenolpyruvate + UDP-N-acetyl-D-glucosamine -> Phosphate + UDP-N-acetyl-3-O-(1-carboxyvinyl)-D-glucosamine | cytosol | 2.5.1.7 | WP_026881991.1 or WP_051624122.1 | -
UDP-N-acetylenolpyruvoylglucosamine reductase | H+ + NADPH + UDP-N-acetyl-3-O-(1-carboxyvinyl)-D-glucosamine -> NADP+ + UDP-N-acetylmuramate | cytosol | 1.3.1.98 | WP_026883751.1 | -
UDP-N-acetylmuramoyl-L-alanine synthetase | L-Alanine + ATP + UDP-N-acetylmuramate -> ADP + H+ + Phosphate + UDP-N-acetylmuramoyl-L-alanine | cytosol | 6.3.2.8 | WP_026881771.1 | -
UDP-N-acetylmuramoyl-L-alanyl-D-glutamate synthetase | ATP + D-Glutamate + UDP-N-acetylmuramoyl-L-alanine -> ADP + H+ + Phosphate + UDP-N-acetylmuramoyl-L-alanyl-D-glutamate | cytosol | 6.3.2.9 | WP_026883605.1 | -
UDP-N-acetylmuramoyl-L-alanyl-D-glutamyl-meso-2,6-diaminopimelate synthetase | Meso-2,6-Diaminoheptanedioate + ATP + UDP-N-acetylmuramoyl-L-alanyl-D-glutamate -> ADP + H+ + Phosphate + UDP-N-acetylmuramoyl-L-alanyl-D-gamma-glutamyl-meso-2,6-diaminopimelate | cytosol | 6.3.2.13 | WP_026881278.1 or WP_051624167.1 | -
Alpha-D-glucose cytidylyltransferase | CTP + D-Glucose 1-phosphate + H+ <-> Diphosphate + CDP-glucose | cytosol | 2.7.7.33 | WP_026881238.1 | -
CDP glucose 4 6 dehydratase | CDP-glucose -> H2O + CDP-4-dehydro-6-deoxy-D-glucose | cytosol | 4.2.1.45 | - | -
CDP 4 dehydro 6 deoxyglucose reductase | H+ + NADH + CDP-4-dehydro-6-deoxy-D-glucose -> H2O + NAD+ + CDP-4-dehydro-3-6-dideoxy-D-glucose | cytosol | - | - | -
CDP abequose synthase | H+ + NADH + CDP-4-dehydro-3-6-dideoxy-D-glucose -> NAD+ + CDP-abequose | cytosol | - | - | -
Abequosyl transferase | CDP-abequose + Undecaprenyl diphosphate galactose-rhamnose-mannose -> CDP + H+ + Undecaprenyl diphosphate galactose-rhamnose-mannose-abequose | cytosol | - | - | -
O-antigen Acetyl-Transferase | Acetyl-CoA + Undecaprenyl diphosphate galactose-rhamnose-mannose-abequose -> CoA + Undecaprenyl diphosphate galactose-rhamnose-mannose-abequose-acetyl | cytosol | - | - | -
Glucose-1-phosphate thymidylyltransferase | DTTP + D-Glucose 1-phosphate + H+ -> DTDPglucose + Diphosphate | cytosol | 2.7.7.24 | WP_026881238.1 or WP_026884433.1 or WP_026884437.1 | -
DTDPglucose 4,6-dehydratase | DTDPglucose -> DTDP-4-dehydro-6-deoxy-D-glucose + H2O | cytosol | 4.2.1.46 | WP_026882554.1 or WP_026884436.1 | -
DTDP-4-dehydrorhamnose 3,5-epimerase | DTDP-4-dehydro-6-deoxy-D-glucose -> DTDP-4-dehydro-6-deoxy-L-mannose | cytosol | 5.1.3.13 | WP_026881112.1 or WP_026884435.1 | -
DTDP-4-dehydrorhamnose reductase | DTDP-4-dehydro-6-deoxy-L-mannose + H+ + NADPH -> DTDP-L-rhamnose + NADP+ | cytosol | 1.1.1.133 | WP_026884176.1 | -
Rhamnosyl transferase | DTDP-L-rhamnose + Undecaprenyl diphosphate galactose -> DTDP + H+ + Undecaprenyl diphosphate galactose-rhamnose | cytosol | - | - | -
Mannosyl transferase | GDP-D-mannose + Undecaprenyl diphosphate galactose-rhamnose -> GDP + H+ + Undecaprenyl diphosphate galactose-rhamnose-mannose | cytosol | - | - | -
UTP-glucose-1-phosphate uridylyltransferase (irreversible) | D-Glucose 1-phosphate + H+ + UTP -> Diphosphate + UDPglucose | cytosol | 2.7.7.9 | WP_026883789.1 or WP_026884441.1 | -
UDPglucose 6-dehydrogenase | H2O + 2 NAD+ + UDPglucose -> 3 H+ + 2 NADH + UDP-D-glucuronate | cytosol | 1.1.1.22 | WP_026882619.1 | -
Glutamine-fructose-6-phosphate transaminase | D-Fructose 6-phosphate + L-Glutamine -> D-Glucosamine 6-phosphate + L-Glutamate | cytosol | 2.6.1.16 | WP_026881727.1 | -
Phosphoglucosamine mutase | D-Glucosamine 1-phosphate <-> D-Glucosamine 6-phosphate | cytosol | 5.4.2.10 | WP_026883225.1 | -
Glutamate racemase | D-Glutamate <-> L-Glutamate | cytosol | 5.1.1.3 | WP_026881798.1 | -
Murein D,D-carboxypeptidase (murein5p3p) (periplasm) | H2O + Two linked disacharide pentapeptide and tripeptide murein units (uncrosslinked, middle of chain) -> D-Alanine + Two linked disacharide tetrapeptide and tripeptide murein units (uncrosslinked, middle of chain) | extracellular space | 3.4.16.4 | WP_026881354.1 or WP_026881358.1 | -
Undecaprenyl-diphosphatase | H2O + Undecaprenyl diphosphate -> H+ + Phosphate + Undecaprenyl phosphate | cytosol | - | WP_026881440.1 or WP_026881579.1 or WP_026882748.1 | -
Undecaprenol-phosphate galactosephosphotransferase | 2 H+ + Undecaprenyl phosphate + UDPgalactose -> UMP + Undecaprenyl diphosphate galactose | cytosol | - | - | -
GDP-mannose phyrophosphatase | GDP-D-mannose + H2O -> GMP + 2 H+ + D-Mannose 1-phosphate | cytosol | 3.6.1.21 | - | -
Mannose-1-phosphate guanylyltransferase (GDP) | GDP + H+ + D-Mannose 1-phosphate -> GDP-D-mannose + Phosphate | cytosol | 2.7.7.22 | WP_026882565.1 | -

Genes: WP_026882038.1, WP_026881082.1, WP_026882041.1, WP_026882263.1, WP_026883895.1, WP_026882040.1, WP_026882632.1, WP_026882082.1, WP_026882043.1, WP_026884038.1, WP_035796509.1, WP_026882933.1, WP_026881768.1, WP_026881238.1, WP_026884433.1, WP_026884437.1, WP_026883789.1, WP_026884441.1, WP_026881727.1, WP_026881798.1, WP_026882565.1, WP_035796862.1, WP_051624316.1, WP_026881354.1, WP_026881358.1, WP_026881280.1, WP_026883225.1, WP_026881112.1, WP_026884435.1, WP_026884176.1, WP_026882554.1, WP_026884436.1, WP_026881278.1, WP_051624167.1, WP_026881283.1, WP_026881991.1, WP_051624122.1, WP_026881207.1, WP_026882081.1, WP_026883454.1, WP_026883605.1, WP_026881771.1, WP_026883751.1, WP_026881440.1, WP_026881579.1, WP_026882748.1, WP_026882619.1, WP_026881279.1